Pathway: Arginine and proline metabolism - Alysiella crassa
KEGG pathway acrs00330
Organism: Alysiella crassa (Prokaryotes > Bacteria > Betaproteobacteria > Alysiella)
Derived from the reference map by orthology, which does not show that the pathway is active here.
Class: Metabolism > Amino acid metabolism

Polyamine biosynthesis, arginine => agmatine => putrescine => spermidine (module M00133, complete in this genome):
Step 1: L-Arginine => Agmatine. L-Arginine <=> Agmatine + CO2 (R00566, EC 4.1.1.19). Catalysed by arginine decarboxylase: speA (LVJ80_10800).
Step 2: Agmatine => Putrescine. Agmatine + H2O <=> Putrescine + Urea (R01157, EC 3.5.3.11). Catalysed by agmatinase: speB (LVJ80_10795).
Step 3: New starting compound: S-Adenosyl-L-methionine => S-Adenosylmethioninamine. S-Adenosyl-L-methionine + H+ <=> S-Adenosylmethioninamine + CO2 (R00178, EC 4.1.1.50). Catalysed by S-adenosylmethionine decarboxylase: speD (LVJ80_04460).
Step 4: S-Adenosylmethioninamine + Putrescine => Spermidine. S-Adenosylmethioninamine + Putrescine <=> 5'-Methylthioadenosine + Spermidine (R01920, EC 2.5.1.16). Catalysed by spermidine synthase: LVJ80_04450, LVJ80_13085.

Proline biosynthesis, glutamate => proline (module M00015, complete in this genome):
Step 1: L-Glutamate => L-Glutamyl 5-phosphate. ATP + L-Glutamate <=> ADP + L-Glutamyl 5-phosphate (R00239, EC 2.7.2.11). Catalysed by glutamate 5-kinase: proB (LVJ80_04970).
Step 2: L-Glutamyl 5-phosphate => L-Glutamate 5-semialdehyde. Reaction R03313. No gene is listed for this step.
Step 3: L-Glutamate 5-semialdehyde <=> (S)-1-Pyrroline-5-carboxylate. L-Glutamate 5-semialdehyde <=> (S)-1-Pyrroline-5-carboxylate + H2O (R03314). Non-enzymatic.
Step 4: (S)-1-Pyrroline-5-carboxylate <=> L-Proline. L-Proline + NADP+ <=> (S)-1-Pyrroline-5-carboxylate + NADPH + H+ (R01251, EC 1.5.1.2). Catalysed by pyrroline-5-carboxylate reductase: proC (LVJ80_05960).

Proline degradation, proline => glutamate (module M00970, complete in this genome):
Step 1: L-Proline => (S)-1-Pyrroline-5-carboxylate. L-Proline + Quinone <=> (S)-1-Pyrroline-5-carboxylate + Hydroquinone (R01253, EC 1.5.5.2). Catalysed by RHH-type transcriptional regulator, proline utilization regulon repressor / proline dehydrogenase / delta 1-pyrroline-5-carboxylate dehydrogenase: putA (LVJ80_11650), putA (LVJ80_13565).
Step 2: (S)-1-Pyrroline-5-carboxylate <=> L-Glutamate 5-semialdehyde. L-Glutamate 5-semialdehyde <=> (S)-1-Pyrroline-5-carboxylate + H2O (R03314). Non-enzymatic.
Step 3: L-Glutamate 5-semialdehyde => L-Glutamate. L-Glutamate 5-semialdehyde + NADP+ + H2O <=> L-Glutamate + NADPH + H+ (R13148, EC 1.2.1.88). Catalysed by RHH-type transcriptional regulator, proline utilization regulon repressor / proline dehydrogenase / delta 1-pyrroline-5-carboxylate dehydrogenase: putA.

Further reactions:
  (S)-1-Pyrroline-5-carboxylate <=> L-Proline. L-Proline + NAD+ <=> (S)-1-Pyrroline-5-carboxylate + NADH + H+ (R01248, EC 1.5.1.2). Catalysed by pyrroline-5-carboxylate reductase: proC.
  L-Ornithine => Putrescine. L-Ornithine <=> Putrescine + CO2 (R00670, EC 4.1.1.17). Catalysed by ornithine decarboxylase: LVJ80_10465.
  Spermidine => 4-Aminobutyraldehyde. Spermidine + Oxygen + H2O <=> 1,3-Diaminopropane + 4-Aminobutyraldehyde + Hydrogen peroxide (R01914, EC 1.5.99.6). Catalysed by spermidine dehydrogenase: LVJ80_14620.
  Spermidine => 4-Aminobutyraldehyde. Spermidine + Acceptor + H2O <=> 1,3-Diaminopropane + 4-Aminobutyraldehyde + Reduced acceptor (R01915, EC 1.5.99.6). Catalysed by spermidine dehydrogenase: LVJ80_14620.
  L-Glutamate 5-semialdehyde => L-Glutamate. L-Glutamate 5-semialdehyde + NAD+ + H2O <=> L-Glutamate + NADH + H+ (R00245, EC 1.2.1.88). Catalysed by RHH-type transcriptional regulator, proline utilization regulon repressor / proline dehydrogenase / delta 1-pyrroline-5-carboxylate dehydrogenase: putA.
  (S)-1-Pyrroline-5-carboxylate => L-Glutamate. (S)-1-Pyrroline-5-carboxylate + NAD+ + 2 H2O <=> L-Glutamate + NADH + H+ (R00707, EC 1.2.1.88). Catalysed by RHH-type transcriptional regulator, proline utilization regulon repressor / proline dehydrogenase / delta 1-pyrroline-5-carboxylate dehydrogenase: putA.
  L-1-Pyrroline-3-hydroxy-5-carboxylate => Hydroxyproline. Hydroxyproline + NAD+ <=> L-1-Pyrroline-3-hydroxy-5-carboxylate + NADH + H+ (R03291, EC 1.5.1.2). Catalysed by pyrroline-5-carboxylate reductase: proC.
  L-1-Pyrroline-3-hydroxy-5-carboxylate => Hydroxyproline. Hydroxyproline + NADP+ <=> L-1-Pyrroline-3-hydroxy-5-carboxylate + NADPH + H+ (R03293, EC 1.5.1.2). Catalysed by pyrroline-5-carboxylate reductase: proC.
  L-4-Hydroxyglutamate semialdehyde => L-erythro-4-Hydroxyglutamate. L-erythro-4-Hydroxyglutamate + NADH + H+ <=> L-4-Hydroxyglutamate semialdehyde + NAD+ + H2O (R05051, EC 1.2.1.88). Catalysed by RHH-type transcriptional regulator, proline utilization regulon repressor / proline dehydrogenase / delta 1-pyrroline-5-carboxylate dehydrogenase: putA.
  L-1-Pyrroline-3-hydroxy-5-carboxylate => L-erythro-4-Hydroxyglutamate. L-1-Pyrroline-3-hydroxy-5-carboxylate + NAD+ + 2 H2O <=> L-erythro-4-Hydroxyglutamate + NADH + H+ (R04444, EC 1.2.1.88). Catalysed by RHH-type transcriptional regulator, proline utilization regulon repressor / proline dehydrogenase / delta 1-pyrroline-5-carboxylate dehydrogenase: putA.
  L-1-Pyrroline-3-hydroxy-5-carboxylate => L-erythro-4-Hydroxyglutamate. L-1-Pyrroline-3-hydroxy-5-carboxylate + NADP+ + 2 H2O <=> L-erythro-4-Hydroxyglutamate + NADPH + H+ (R04445, EC 1.2.1.88). Catalysed by RHH-type transcriptional regulator, proline utilization regulon repressor / proline dehydrogenase / delta 1-pyrroline-5-carboxylate dehydrogenase: putA.

Modules complete in this genome:
  Polyamine biosynthesis, arginine => agmatine => putrescine => spermidine (M00133)
  Proline biosynthesis, glutamate => proline (M00015)
  Proline degradation, proline => glutamate (M00970)
